GMP biosynthesis in Penicillium decumbens

Class: Purine metabolism. Proteins placed by automatic annotation (unreviewed entries).

Sub-pathway: GMP from XMP (L-Gln route)
Step 1 of 1: GMP synthase (glutamine-hydrolyzing) (EC 6.3.5.2). Genes: PENDEC_c005G01395 (A0A1V6PHS7)
  XMP + L-glutamine + ATP + H2O = GMP + L-glutamate + AMP + diphosphate + 2 H(+) [RHEA:11680]
